FMN biosynthesis in Azospirillum humicireducens

Class: Cofactor biosynthesis. Proteins placed by automatic annotation (unreviewed entries).

Sub-pathway: FMN from riboflavin (ATP route)
Step 1 of 1: riboflavin kinase (EC 2.7.1.26); FAD synthase (EC 2.7.7.2). Genes: A6A40_02050 (A0A168Y0L3)
  riboflavin + ATP = FMN + ADP + H(+) [RHEA:14357]
  FMN + ATP + H(+) = FAD + diphosphate [RHEA:17237]
